(R)-pantothenate biosynthesis in Mycobacterium avium subsp. hominissuis

Class: Cofactor biosynthesis. Proteins placed by automatic annotation (unreviewed entries).

Sub-pathway: (R)-pantoate from 3-methyl-2-oxobutanoate
Step 1 of 2: 3-methyl-2-oxobutanoate hydroxymethyltransferase (EC 2.1.2.11). Genes: panB (DFS55_15075, A0A2A3L3J6)
  (6R)-5,10-methylene-5,6,7,8-tetrahydrofolate + 3-methyl-2-oxobutanoate + H2O = 2-dehydropantoate + (6S)-5,6,7,8-tetrahydrofolate [RHEA:11824]
Step 2 of 2: 2-dehydropantoate 2-reductase (EC 1.1.1.169). Genes: DFS55_03325 (A0A2A3L7B4), DFS55_09390 (A0A3B6X6J1)
  (R)-pantoate + NADP(+) = 2-dehydropantoate + NADPH + H(+) [RHEA:16233]

Sub-pathway: beta-alanine from L-aspartate
Step 1 of 1: aspartate 1-decarboxylase (EC 4.1.1.11). Genes: panD (DFS55_22325, A0A2A3L5Y7)
  L-aspartate + H(+) = beta-alanine + CO2 [RHEA:19497]

Sub-pathway: (R)-pantothenate from (R)-pantoate and beta-alanine
Step 1 of 1: pantoate--beta-alanine ligase (AMP-forming) (EC 6.3.2.1). Genes: panC (DFS55_22330, A0A2A3L619)
  (R)-pantoate + beta-alanine + ATP = (R)-pantothenate + AMP + diphosphate + H(+) [RHEA:10912]
